2763654.3 (emmamglass/ProbioticsAndWomensHealth): fatty acid beta-oxidation II (peroxisome)
Organism: Luoshenia tenuis
3 reactions and 1 gene.
The model file names no subsystems; reactions are grouped by the subsystem or pathway that their identifiers have in BiGG, VMH, KEGG or MetaCyc, so a group may be only a fragment of its pathway.
The model names genes by KEGG entries, such as dat:HRM2_17530. These are probably homologs, not this organism's own genes.

1. Acyl-Coa Oxidase (rxn35692_c), EC 1.3.3.6
   Myristoyl-CoA + O2 => (2E)-Tetradecenoyl-CoA + H2O2  (cytosol)
   Genes: dat:HRM2_17530

2. Acyl-Coa Oxidase (rxn35691_c), EC 1.3.3.6
   Palmitoyl-CoA + O2 => (2E)-Hexadecenoyl-CoA + H2O2  (cytosol)
   Genes: dat:HRM2_17530

3. Acyl-Coa Oxidase (rxn35693_c), EC 1.3.3.6
   Hexanoyl-CoA + O2 => (2E)-Hexenoyl-CoA + H2O2  (cytosol)
   Genes: dat:HRM2_17530